Benzoate degradation in Bowdeniella massiliensis
Subsystem of 2932264.3 (emmamglass/ProbioticsAndWomensHealth), a genome-scale metabolic model of Bowdeniella massiliensis. It holds 6 reactions and 6 genes.
The model file names no subsystems; reactions are grouped by the subsystem or pathway that their identifiers have in BiGG, VMH, KEGG or MetaCyc, so a group may be only a fragment of its pathway.
Gene identifiers with a prefix, such as roa:Pd630_LPD00181, appear to be sequence matches in KEGG and can belong to other species.

1. 2-Hydroxy-4-oxobutane-1,2,4-tricarboxylate 2,3-hydro-lyase (rxn03089_c), EC 4.2.1.83
   4-Carboxy-4-hydroxy-2-oxoadipate <-> 4-Oxalomesaconate + H2O  (cytosol)
   Genes: roa:Pd630_LPD00181 or sedi:EBB79_03575

2. 4-Carboxymuconolactone carboxy-lyase (rxn02483_c), EC 4.1.1.44
   4-Carboxymuconolactone + H+ -> CO2 + 3-oxoadipate-enol-lactone  (cytosol)
   Genes: salf:SMD44_06950

3. 4-Carboxymethylbut-3-en-4-olide enol-lactonohydrolase (rxn02144_c), EC 3.1.1.24
   3-oxoadipate-enol-lactone + H2O <-> 3-Oxoadipate + H+  (cytosol)
   Genes: salf:SMD44_06950 or nja:NSJP_0404

4. rxn03864 (rxn03864_c), EC 1.1.1.-
   2-Hydroxycyclohexane-1-carboxyl-CoA + NAD -> 2-Oxocyclohexane-1-carbonyl-CoA + NADH + H+  (cytosol)
   Genes: gob:Gobs_1718

5. Catechol:oxygen 2,3-oxidoreductase(decyclizing) (rxn00587_c), EC 1.13.11.2
   O2 + Catechol -> 2-Hydroxymuconic semialdehyde + H+  (cytosol)
   Genes: fsl:EJO69_09705

6. 2,3-dihydroxybenzenesulfonate 2,3-dioxygenase (rxn07602_c), EC 1.13.11.2
   3-Sulfocatechol + H2O + O2 -> 2-Hydroxymuconate + 2 H+ + Sulfite  (cytosol)
   Genes: fsl:EJO69_09705